Organism: Halomonas stenophila. Proteins placed by automatic annotation (unreviewed entries).

Sub-pathway: protein N(6)-(lipoyl)lysine from octanoyl-[acyl-carrier-protein]
Step 1 of 2: lipoyl(octanoyl) transferase (EC 2.3.1.181). Genes: lipB (FHR97_000325, A0A7W5HI37)
  octanoyl-[ACP] + L-lysyl-[protein] = N(6)-octanoyl-L-lysyl-[protein] + holo-[ACP] + H(+) [RHEA:17665]
Step 2 of 2: lipoyl synthase (EC 2.8.1.8). Genes: lipA (FHR97_000326, A0A7W5HJJ5)
  [[Fe-S] cluster scaffold protein carrying a second [4Fe-4S](2+) cluster] + N(6)-octanoyl-L-lysyl-[protein] + 2 oxidized [2Fe-2S]-[ferredoxin] + 2 S-adenosyl-L-methionine + 4 H(+) = [[Fe-S] cluster scaffold protein] + N(6)-[(R)-dihydrolipoyl]-L-lysyl-[protein] + 4 Fe(3+) + 2 hydrogen sulfide + 2 5'-deoxyadenosine + 2 L-methionine + 2 reduced [2Fe-2S]-[ferredoxin] [RHEA:16585]

Pathway: protein lipoylation via endogenous pathway (protein modification) in Halomonas stenophila.
